# Photosynthesis > photophosphorylation > chlororespiration > NADH dehydrogenase-like (NDH) complex > membrane subcomplex M > component NdhB

Organism: Manihot esculenta
Source: MapMan bin assignment (MapMan store resource 540)

Genes assigned to this bin (2):
- p0cc90
- p0cc91

Identifier: 1.1.8.1.1.2
Parent bin: Photosynthesis > photophosphorylation > chlororespiration > NADH dehydrogenase-like (NDH) complex > membrane subcomplex M
